Organism: Ziziphus jujuba
Source: PlantRegMap
Method: promoter scan with the factor's binding motif, no further support

Genes with the motif in their promoter (524):
LOC107408166, LOC107415092, LOC107423535, LOC107408910, LOC107411761, LOC107427369, LOC107425181, LOC107415209, LOC107403756, LOC107408908, LOC107411799, LOC107416227, LOC107408157, LOC107434373, LOC107430845, LOC107426721, LOC107415171, LOC107403401, LOC107419398, LOC107422902, LOC107412121, LOC107416241, LOC107407483, LOC107407143, LOC107434653,
LOC107404934, LOC107433074, LOC107418318, LOC107408055, LOC107429729, LOC107422866, LOC107431671, LOC107417040, LOC107426562, LOC107426848, LOC107412460, LOC107408462, LOC107434798, LOC107404930, LOC107412856, LOC107434042, LOC107428661, LOC107425591, LOC107425529, LOC107426159, LOC107427437, LOC107433351, LOC107435678, LOC107412318, LOC107411177,
LOC107419524, LOC107403542, LOC107432889, LOC107411846, LOC107407322, LOC107425434, LOC107423853, LOC107419769, LOC107415150, LOC107433308, LOC107435695, LOC107417770, LOC107433718, LOC107415778, LOC107427436, LOC107409602, LOC107431817, LOC107414315, LOC107426753, LOC107423294, LOC107418575, LOC107406338, LOC107413621, LOC107420167, LOC107430509,
LOC107425801, LOC107431154, LOC107425664, LOC107428600, LOC107406110, LOC107433298, LOC107416904, LOC107428422, LOC107416674, LOC107404989, LOC107425119, LOC107424251, LOC107403249, LOC107429606, LOC107432114, LOC107423275, LOC107414674, LOC107433317, LOC107427342, LOC107427566, LOC107404917, LOC107434486, LOC107421772, LOC107427403, LOC107431143,
LOC107415807, LOC107412642, LOC107415194, LOC107422299, LOC107430475, LOC107414188, LOC107434859, LOC107426173, LOC107423116, LOC107425727, LOC107423333, LOC107427438, LOC107430921, LOC107430657, LOC107415249, LOC107424773, LOC107416048, LOC107425116, LOC107435452, LOC107408922, LOC107423215, LOC107412462, LOC107421906, LOC107422623, LOC107404749,
LOC107434892, LOC107414793, LOC107410319, LOC107410742, LOC107416321, LOC107407367, LOC107428311, LOC107404335, LOC107422714, LOC107429654, LOC107422872, LOC107422790, LOC107429898, LOC107431271, LOC107435589, LOC107430916, LOC107406349, LOC107430800, LOC107420545, LOC107419711, LOC107410432, LOC107420409, LOC107426112, LOC107429983, LOC107407488,
LOC107435794, LOC107431381, LOC107410355, LOC107428570, LOC107424888, LOC107422965, LOC107404262, LOC107412845, LOC107432158, LOC107418145, LOC107428451, LOC107415096, LOC107407375, LOC107407455, LOC107430740, LOC107408880, LOC107427616, LOC107420248, LOC107432628, LOC107427397, LOC107433786, LOC107420769, LOC107408195, LOC107409174, LOC107435947,
LOC107408552, LOC107434215, LOC107405330, LOC107403393, LOC107426575, LOC107405339, LOC107431215, LOC107404808, LOC107422469, LOC107414654, LOC107423739, LOC107429854, LOC107417878, LOC107435742, LOC107404719, LOC107431603, LOC107428293, LOC107427265, LOC107414002, LOC107412684, LOC107435924, LOC107431155, LOC107408729, LOC107405288, LOC107420739,
LOC107422141, LOC107430140, LOC107411894, LOC107428933, LOC107428429, LOC107425083, LOC107421917, LOC107435674, LOC107407960, LOC107417743, LOC107414642, LOC107429015, LOC107418502, LOC107435165, LOC107431030, LOC107410816, LOC107430229, LOC107432093, LOC107405586, LOC107413453, LOC107435743, LOC107422323, LOC107433247, LOC107417078, LOC107414331,
LOC107423065, LOC107432268, LOC107418801, LOC107421205, LOC107407118, LOC107422408, LOC107411685, LOC107417168, LOC107405830, LOC107418778, LOC107434874, LOC107409020, LOC107433687, LOC107433531, LOC107426590, LOC107403365, LOC107430578, LOC107406373, LOC107430565, LOC107429162, LOC107414982, LOC107415238, LOC107435457, LOC107428229, LOC107422450,
LOC107422261, LOC107426798, LOC107422466, LOC107413896, LOC107420585, LOC107429955, LOC107428868, LOC107433367, LOC107432981, LOC107417762, LOC107422199, LOC107404553, LOC107431796, LOC107419111, LOC107411943, LOC107422399, LOC107413043, LOC107414541, LOC107425264, LOC107417826, LOC107435788, LOC107419995, LOC107435103, LOC107427619, LOC107411712,
LOC107431991, LOC107419720, LOC107403334, TRNAL-CAG, LOC107413578, LOC107416064, LOC107428530, LOC107419988, LOC107435448, LOC107412350, LOC107433408, LOC107420927, LOC107414626, LOC107421284, LOC107409566, LOC107430856, LOC107432182, LOC107426277, LOC107427632, LOC107422184, LOC107425029, LOC107411675, LOC107431334, LOC107422654, TRNAT-UGU,
LOC107407717, LOC107404033, LOC107423945, LOC107420187, LOC107419575, LOC107430025, LOC107427983, LOC107407119, LOC107408124, LOC107410438, LOC107419750, LOC107418367, LOC107409577, LOC107416690, LOC107422398, LOC107414918, LOC107412476, LOC107418978, LOC107426796, LOC107432477, LOC107416079, LOC107426644, LOC107425639, LOC107410170, LOC107409325,
LOC107413720, LOC107412980, LOC107411977, LOC107428762, LOC107432155, LOC107433128, LOC107430678, LOC107431419, LOC107429628, LOC107406032, LOC107409673, LOC107417764, LOC107405873, LOC107429817, LOC107425386, LOC107415168, LOC107427896, LOC107413102, LOC107435689, LOC107424233, LOC107422114, LOC107417767, LOC107407259, LOC107427408, LOC107421793,
LOC107408528, LOC107425731, LOC107414034, LOC107418537, LOC107415135, LOC107405419, LOC107404403, LOC107435997, LOC107407390, LOC107416386, LOC107434574, LOC107425860, LOC107416781, LOC107426466, LOC107420233, TRNAQ-UUG, LOC107404216, LOC107423708, LOC107404284, LOC107410855, LOC107425961, LOC107426699, LOC107407458, LOC107410364, LOC107435919,
LOC107405527, LOC107419131, LOC107433600, LOC107404307, LOC107429926, LOC107417468, LOC107414206, LOC107425218, LOC107415526, LOC107424644, LOC107412248, LOC107411680, LOC107427424, LOC107404036, LOC107430278, LOC107409400, LOC107430910, LOC107418226, LOC107404708, LOC107433392, LOC107422153, LOC107403410, LOC107421789, LOC107418287, LOC107415631,
LOC107408103, LOC107407131, LOC107412098, LOC107432441, LOC107422347, LOC107416209, LOC107423545, LOC107425792, LOC107415210, LOC107433704, LOC107434870, LOC107434344, LOC107404986, LOC107409821, LOC107406994, TRNAR-ACG, LOC107403336, LOC107432216, LOC107421708, LOC107426499, LOC107408970, LOC107435714, LOC107422831, LOC107405162, LOC107419310,
LOC107407280, LOC107417828, LOC107435228, LOC107427091, LOC107406019, LOC107404015, LOC107406178, LOC107435619, LOC107415151, LOC107407245, LOC107409671, LOC107405981, LOC107424819, LOC107429798, LOC107424030, LOC107414475, LOC107417193, LOC107410634, LOC107416018, LOC107411307, LOC107418285, LOC107405736, LOC107416835, LOC107409004, LOC107414119,
LOC107413205, LOC107414201, LOC107416057, LOC107433239, LOC107429810, LOC107407474, LOC107416255, LOC107403371, LOC107404827, LOC107433662, LOC107428482, LOC107414856, LOC107410472, LOC107426202, LOC107432846, LOC107429984, LOC107419639, LOC107420530, TRNAA-AGC, LOC107410327, LOC107416192, LOC107412507, LOC107434739, LOC107430633, LOC107416890,
LOC107427127, LOC107424792, LOC107416387, LOC107417608, LOC107435661, LOC107409979, LOC107407810, LOC107429679, LOC107434421, LOC107420236, LOC107417505, LOC107418029, LOC107425554, LOC107419606, LOC107413847, LOC107419789, LOC107404090, LOC107418138, LOC107421427, LOC107418579, LOC107433461, LOC107428604, LOC107424634, LOC107404178, LOC107405003,
LOC107419584, LOC107415845, LOC107416962, LOC107416101, LOC107428178, LOC107416537, LOC107406583, LOC107431018, LOC107415881, LOC107434796, LOC107427813, LOC107422070, LOC107419793, LOC107407114, LOC107431238, LOC107419335, LOC107412749, LOC107417739, LOC107409320, LOC107413721, LOC107433363, LOC107409018, LOC107423638, LOC107412255

Regulon: LOC107406622 targets
Product: probable WRKY transcription factor 17
